UMP biosynthesis via salvage pathway in Lentzea flaviverrucosa

Class: Pyrimidine metabolism. Proteins placed by automatic annotation (unreviewed entries).

Other members. Genes: SAMN05216195_108148 (A0A1H9TVZ0)
